Trehalose biosynthesis I

Organism: Pistacia vera
Source: Plant Reactome R-PVE-1119516; GO: trehalose biosynthetic process (GO:0005992)

Inferred computationally, by protein orthology, from the curated rice pathway; names of forms and residue numbers follow that pathway's proteins.

Part of: Carbohydrate metabolism

Steps in order:

1. alpha,alpha-trehalose-phosphate synthase (UDP-forming)
Inputs: G6P + UDP-Glc
Outputs: UDP + αα-T6P + H+
Takes place in: cytosol
Catalysed by: alpha,alpha-trehalose-phosphate synthase (UDP-forming), alpha,alpha-trehalose-phosphate synthase (UDP-forming) activity (EC 2.4.1.15)
Where:
  G6P = alpha-D-glucose 6-phosphate(2-)
  UDP-Glc = UDP-alpha-D-glucose(2-)
  αα-T6P = alpha,alpha-trehalose 6-phosphate
  alpha,alpha-trehalose-phosphate synthase (UDP-forming) = any of LOC116115377, Homologues of trehalose-6-phosphate synthase (LOC_OS05G44210.1), Homologues of trehalose-6-phosphate synthase (LOC_OS09G20990.1), LOC116113190
  Homologues of trehalose-6-phosphate synthase (LOC_OS05G44210.1) = any of EVM0017544, LOC116146181
  Homologues of trehalose-6-phosphate synthase (LOC_OS09G20990.1) = any of LOC116121318, LOC116136241
Followed by: step 2

2. Trehalose-phosphatase
Inputs: αα-T6P + H2O
Outputs: alpha,alpha'-trehalose + Pi
Takes place in: cytosol
Catalysed by: LOC116126566, trehalose-phosphatase activity (EC 3.1.3.12)

Members (7): EVM0017544, LOC116113190, LOC116115377, LOC116121318, LOC116126566, LOC116136241, LOC116146181